Protein translocation > chloroplast > thylakoid membrane SRP insertion system > SRP43-SRP54 transit complex
Pisum sativum, MapMan bin assignment (PLAZA 5.0)

Identifier: 23.1.7.3
Parent bin: Protein translocation > chloroplast > thylakoid membrane SRP insertion system
Child terms with annotated genes: Protein translocation > chloroplast > thylakoid membrane SRP insertion system > SRP43-SRP54 transit complex > component cpSRP43 (1); Protein translocation > chloroplast > thylakoid membrane SRP insertion system > SRP43-SRP54 transit complex > component cpSRP54 (1)

Protein translocation > chloroplast > thylakoid membrane SRP insertion system > SRP43-SRP54 transit complex > component cpSRP43 (1):
Psat7g178840

Protein translocation > chloroplast > thylakoid membrane SRP insertion system > SRP43-SRP54 transit complex > component cpSRP54 (1):
- Psat3g032320
